A KEGG organism pathway
Organism: Pseudoduganella lutea (Prokaryotes > Bacteria > Betaproteobacteria > Pseudoduganella)
Projected from a reference pathway through KEGG orthologs, so not all of it need apply to this organism.
Only part of this genome's gene assignments is listed here.

## Reactions
UDP-N-acetyl-alpha-D-glucosamine => UDP-N-acetyl-3-(1-carboxyvinyl)-D-glucosamine. Phosphoenolpyruvate + UDP-N-acetyl-alpha-D-glucosamine <=> UDP-N-acetyl-3-(1-carboxyvinyl)-D-glucosamine + Orthophosphate (R00660, EC 2.5.1.7). Catalysed by UDP-N-acetylglucosamine 1-carboxyvinyltransferase: murA (EWM63_13955).
UDP-N-acetylmuramoyl-L-alanyl-gamma-D-glutamyl-L-lysine + D-Alanyl-D-alanine => UDPMurNAc(oyl-L-Ala-D-gamma-Glu-L-Lys-D-Ala-D-Ala). ATP + UDP-N-acetylmuramoyl-L-alanyl-gamma-D-glutamyl-L-lysine + D-Alanyl-D-alanine <=> ADP + Orthophosphate + UDPMurNAc(oyl-L-Ala-D-gamma-Glu-L-Lys-D-Ala-D-Ala) (R04573, EC 6.3.2.10). Catalysed by UDP-N-acetylmuramoyl-tripeptide--D-alanyl-D-alanine ligase: murF (EWM63_08135).
MurAc(oyl-L-Ala-D-gamma-Glu-L-Lys-D-Ala-D-Ala)-diphospho-undecaprenol => Undecaprenyl-diphospho-N-acetylmuramoyl-(N-acetylglucosamine)-L-alanyl-gamma-D-glutamyl-L-lysyl-D-alanyl-D-alanine. MurAc(oyl-L-Ala-D-gamma-Glu-L-Lys-D-Ala-D-Ala)-diphospho-undecaprenol + UDP-N-acetyl-alpha-D-glucosamine <=> Undecaprenyl-diphospho-N-acetylmuramoyl-(N-acetylglucosamine)-L-alanyl-gamma-D-glutamyl-L-lysyl-D-alanyl-D-alanine + UDP (R05662, EC 2.4.1.227). Catalysed by UDP-N-acetylglucosamine--N-acetylmuramyl-(pentapeptide) pyrophosphoryl-undecaprenol N-acetylglucosamine transferase: murG (EWM63_08115).
UDP-N-acetylmuramoyl-L-alanyl-gamma-D-glutamyl-meso-2,6-diaminopimelate + D-Alanyl-D-alanine => UDP-N-acetylmuramoyl-L-alanyl-D-glutamyl-6-carboxy-L-lysyl-D-alanyl-D-alanine. ATP + UDP-N-acetylmuramoyl-L-alanyl-gamma-D-glutamyl-meso-2,6-diaminopimelate + D-Alanyl-D-alanine <=> ADP + Orthophosphate + UDP-N-acetylmuramoyl-L-alanyl-D-glutamyl-6-carboxy-L-lysyl-D-alanyl-D-alanine (R04617, EC 6.3.2.10). Catalysed by UDP-N-acetylmuramoyl-tripeptide--D-alanyl-D-alanine ligase: murF.
Undecaprenyl-diphospho-N-acetylmuramoyl-L-alanyl-D-glutamyl-meso-2,6-diaminopimeloyl-D-alanyl-D-alanine => Undecaprenyl-diphospho-N-acetylmuramoyl-(N-acetylglucosamine)-L-alanyl-D-glutamyl-meso-2,6-diaminopimeloyl-D-alanyl-D-alanine. Undecaprenyl-diphospho-N-acetylmuramoyl-L-alanyl-D-glutamyl-meso-2,6-diaminopimeloyl-D-alanyl-D-alanine + UDP-N-acetyl-alpha-D-glucosamine <=> Undecaprenyl-diphospho-N-acetylmuramoyl-(N-acetylglucosamine)-L-alanyl-D-glutamyl-meso-2,6-diaminopimeloyl-D-alanyl-D-alanine + UDP (R05032, EC 2.4.1.227). Catalysed by UDP-N-acetylglucosamine--N-acetylmuramyl-(pentapeptide) pyrophosphoryl-undecaprenol N-acetylglucosamine transferase: murG.
trans,trans-Farnesyl diphosphate => di-trans,poly-cis-Undecaprenyl diphosphate. trans,trans-Farnesyl diphosphate + 8 Isopentenyl diphosphate <=> di-trans,poly-cis-Undecaprenyl diphosphate + 8 Diphosphate (R06447, EC 2.5.1.31). Catalysed by undecaprenyl diphosphate synthase: uppS (EWM63_24395).

## Other genes on the map
ftsW (EWM63_08120): peptidoglycan glycosyltransferase [K03588; EC 2.4.99.28]
mtgA (EWM63_16970): peptidoglycan glycosyltransferase [K03814; EC 2.4.99.28]
EWM63_29710: PBP1A family penicillin-binding protein [K05366; EC 2.4.99.28, 3.4.16.4]
mrdA (EWM63_08995): penicillin-binding protein 2 [K05515; EC 3.4.16.4]
rodA (EWM63_08990): peptidoglycan glycosyltransferase [K05837; EC 2.4.99.28]

This pathway is Peptidoglycan biosynthesis - Pseudoduganella lutea.
KEGG pathway plue00550
Class: Metabolism > Glycan biosynthesis and metabolism

Peptidoglycan is a macromolecule made of long aminosugar strands cross-linked by short peptides. It forms the cell wall in bacteria surrounding the cytoplasmic membrane. The glycan strands are typically comprised of repeating N-acetylglucosamine (GlcNAc) and N-acetylmuramic acid (MurNAc) disaccharides. Each MurNAc is linked to a peptide of three to five amino acid residues. Disaccharide subunits are first assembled on the cytoplasmic side of the bacterial membrane on a polyisoprenoid anchor (lipid I and II). Polymerization of disaccharide subunits by transglycosylases and cross-linking of glycan strands by transpeptidases occur on the other side of the membrane. Bacterial cell wall biosynthesis inhibitors form a major class of antibiotics.
